L-alanine degradation II (to D-lactate)

Organism: Zea mays CML103
Source: MaizeGDB_E2P2_CML103 E2P2 pathway table (computationally predicted pathway/genome database)

Identifier: ALACAT2-PWY
Pathway class: L-alanine Degradation
Evidence in the reference record: computational

Summary (from the reference record of this pathway):
Summary from MetaCyc: Some anaerobic bacteria can ferment amino acids. [Clostridium] propionicum can ferment L-alanine as shown in this pathway and the associated pathway link. The amino group of L-alanine is transferred to 2-oxoglutarate, resulting in the formation of pyruvate and L-glutamate. 2-oxoglutarate is regenerated by NAD-dependent glutamate dehydrogenase, producing ammonia. pyruvate is reduced to (R)-lactate ((R)-lactate), which is subsequently reduced to propanoate. Pyruvate can also be oxidized to acetate and CO2 [PMID 6586495, 12603323, 11784332]. For information about the full pathway, see L-alanine fermentation to propanoate and acetate.

Reaction steps:
1. L-alanine + 2-oxoglutarate <=> pyruvate + L-glutamate (EC 2.6.1.2; ALANINE-AMINOTRANSFERASE-RXN)
   enzyme: alanine transaminase, encoded by Zm00021ab028130, Zm00021ab048810, Zm00021ab109870, Zm00021ab118630, Zm00021ab226630, Zm00021ab226640, Zm00021ab303080, Zm00021ab319230, Zm00021ab333400
2. L-glutamate + H2O + NAD+ => 2-oxoglutarate + ammonium + NADH + H+ (EC 1.4.1.2; GLUTAMATE-DEHYDROGENASE-RXN)
   enzyme: glutamate dehydrogenase, encoded by Zm00021ab060970
3. pyruvate + NADH + H+ <=> (R)-lactate + NAD+ (EC 1.1.1.28; DLACTDEHYDROGNAD-RXN)
   no enzyme is linked to this step in the database
   follows step 1

Genes (10): Zm00021ab028130, Zm00021ab048810, Zm00021ab109870, Zm00021ab118630, Zm00021ab226630, Zm00021ab226640, Zm00021ab303080, Zm00021ab319230, Zm00021ab333400, Zm00021ab060970
